L-threonine biosynthesis in Pontixanthobacter rizhaonensis

Class: Amino-acid biosynthesis. Proteins placed by automatic annotation (unreviewed entries).

Sub-pathway: L-threonine from L-aspartate
Step 1 of 5: aspartate kinase (EC 2.7.2.4). Genes: HKD42_12740 (A0A848QQF9)
  L-aspartate + ATP = 4-phospho-L-aspartate + ADP [RHEA:23776]
Step 2 of 5: aspartate-semialdehyde dehydrogenase (EC 1.2.1.11). Genes: asd (HKD42_06185, A0A848QKM5)
  L-aspartate 4-semialdehyde + phosphate + NADP(+) = 4-phospho-L-aspartate + NADPH + H(+) [RHEA:24284]
Step 4 of 5: homoserine kinase (EC 2.7.1.39). Genes: thrB (HKD42_01640, A0A848QIY7)
  L-homoserine + ATP = O-phospho-L-homoserine + ADP + H(+) [RHEA:13985]
Step 5 of 5: threonine synthase (EC 4.2.3.1). Genes: HKD42_02750 (A0A848QPC8)
  O-phospho-L-homoserine + H2O = L-threonine + phosphate [RHEA:10840]

Not placed at a step:
Other members. Genes: HKD42_12050 (A0A848QNN3)
